Glycolysis / Gluconeogenesis - Campylobacter concisus 13826
KEGG pathway cco00010
Organism: Campylobacter concisus 13826 (Prokaryotes > Bacteria > Campylobacterota > Campylobacter)
Projected from a reference pathway through KEGG orthologs, so not all of it need apply to this organism.
Class: Metabolism > Carbohydrate metabolism

Glycolysis is the process of converting glucose into pyruvate and generating small amounts of ATP (energy) and NADH (reducing power). It is a central pathway that produces important precursor metabolites: six-carbon compounds of glucose-6P and fructose-6P and three-carbon compounds of glycerone-P, glyceraldehyde-3P, glycerate-3P, phosphoenolpyruvate, and pyruvate. Acetyl-CoA, another important precursor metabolite, is produced by oxidative decarboxylation of pyruvate. When the enzyme genes of this pathway are examined in completely sequenced genomes, the reaction steps of three-carbon compounds from glycerone-P to pyruvate form a conserved core module, which is found in almost all organisms and which sometimes contains operon structures in bacterial genomes. Gluconeogenesis is a synthesis pathway of glucose from noncarbohydrate precursors. It is essentially a reversal of glycolysis with minor variations of alternative paths.

Gluconeogenesis, oxaloacetate => fructose-6P (module M00003, complete in this genome):
1. Oxaloacetate => Phosphoenolpyruvate. ATP + Oxaloacetate <=> ADP + Phosphoenolpyruvate + CO2 (R00341, EC 4.1.1.49). Catalysed by phosphoenolpyruvate carboxykinase (ATP): pckA (CCC13826_1509).
2. Phosphoenolpyruvate <=> 2-Phospho-D-glycerate. 2-Phospho-D-glycerate <=> Phosphoenolpyruvate + H2O (R00658, EC 4.2.1.11). Catalysed by enolase 1/2/3: eno (CCC13826_2093).
3. 2-Phospho-D-glycerate <=> 3-Phospho-D-glycerate (R01518, EC 5.4.2.12). Catalysed by 2,3-bisphosphoglycerate-independent phosphoglycerate mutase: pgm (CCC13826_0563).
4. 3-Phospho-D-glycerate <=> 3-Phospho-D-glyceroyl phosphate. ATP + 3-Phospho-D-glycerate <=> ADP + 3-Phospho-D-glyceroyl phosphate (R01512, EC 2.7.2.3). Catalysed by phosphoglycerate kinase: pgk (CCC13826_0515).
5. 3-Phospho-D-glyceroyl phosphate <=> D-Glyceraldehyde 3-phosphate. D-Glyceraldehyde 3-phosphate + Orthophosphate + NAD+ <=> 3-Phospho-D-glyceroyl phosphate + NADH + H+ (R01061, EC 1.2.1.12). Catalysed by glyceraldehyde 3-phosphate dehydrogenase (phosphorylating): gapA (CCC13826_0516).
6. D-Glyceraldehyde 3-phosphate <=> Glycerone phosphate (R01015, EC 5.3.1.1). Catalysed by triosephosphate isomerase (TIM): tpiA (CCC13826_0514).
7. Glycerone phosphate + D-Glyceraldehyde 3-phosphate <=> D-Fructose 1,6-bisphosphate. D-Fructose 1,6-bisphosphate <=> Glycerone phosphate + D-Glyceraldehyde 3-phosphate (R01068, EC 4.1.2.13). Catalysed by fructose-bisphosphate aldolase, class II: fbaA (CCC13826_2070).
8. D-Fructose 1,6-bisphosphate => D-Fructose 6-phosphate. D-Fructose 1,6-bisphosphate + H2O <=> D-Fructose 6-phosphate + Orthophosphate (R00762, EC 3.1.3.11). Catalysed by fructose-1,6-bisphosphatase I: fbp (CCC13826_1544).

Glycolysis (Embden-Meyerhof pathway), glucose => pyruvate (module M00001, partly present):
1. alpha-D-Glucose => alpha-D-Glucose 6-phosphate. Reaction R01786 or R02189 or R09085. No gene is listed for this step.
2. alpha-D-Glucose 6-phosphate <=> D-Fructose 6-phosphate (R13199, EC 5.3.1.9). Catalysed by glucose-6-phosphate isomerase: pgi (CCC13826_0430).
3. D-Fructose 6-phosphate => D-Fructose 1,6-bisphosphate. Reaction R00756 or R05805. No gene is listed for this step.
4. D-Fructose 1,6-bisphosphate <=> Glycerone phosphate + D-Glyceraldehyde 3-phosphate. Reaction R01068 (fbaA), as in step 7 of module M00003.
5. Glycerone phosphate <=> D-Glyceraldehyde 3-phosphate. Reaction R01015 (tpiA), as in step 6 of module M00003.
6. D-Glyceraldehyde 3-phosphate <=> 3-Phospho-D-glyceroyl phosphate. Reaction R01061 (gapA), as in step 5 of module M00003.
7. 3-Phospho-D-glyceroyl phosphate <=> 3-Phospho-D-glycerate. Reaction R01512 (pgk), as in step 4 of module M00003.
8. 3-Phospho-D-glycerate <=> 2-Phospho-D-glycerate. Reaction R01518 (pgm), as in step 3 of module M00003.
9. 2-Phospho-D-glycerate <=> Phosphoenolpyruvate. Reaction R00658 (eno), as in step 2 of module M00003.
10. Phosphoenolpyruvate => Pyruvate. ATP + Pyruvate <=> ADP + Phosphoenolpyruvate (R00200, EC 2.7.1.40). Catalysed by pyruvate kinase: pykF (CCC13826_0964).

Further reactions:
* Pyruvate <=> Acetyl-CoA. 2 Reduced ferredoxin + Acetyl-CoA + CO2 + 2 H+ <=> 2 Oxidized ferredoxin + Pyruvate + CoA (R01196, EC 1.2.7.1, 1.2.7.11). Catalysed by 2-oxoglutarate/2-oxoacid ferredoxin oxidoreductase subunit alpha: oorA (CCC13826_1294); 2-oxoglutarate/2-oxoacid ferredoxin oxidoreductase subunit beta: oorB (CCC13826_1293); pyruvate-ferredoxin/flavodoxin oxidoreductase: por (CCC13826_1933).
* alpha-D-Glucose 6-phosphate <=> beta-D-Glucose 6-phosphate (R02739, EC 5.3.1.9). Catalysed by glucose-6-phosphate isomerase: pgi.
* alpha-D-Glucose 6-phosphate <=> beta-D-Fructose 6-phosphate (R02740, EC 5.3.1.9). Catalysed by glucose-6-phosphate isomerase: pgi.
* Acetaldehyde <=> Acetate. Acetaldehyde + NAD+ + H2O <=> Acetate + NADH + H+ (R00710, EC 1.2.1.3). Catalysed by aldehyde dehydrogenase (NAD+): aldB (CCC13826_1326).
* D-Glucose 1-phosphate <=> alpha-D-Glucose 6-phosphate (R00959, EC 5.4.2.2). Catalysed by phosphomannomutase / phosphoglucomutase: CCC13826_0666.

Compounds on the reference map, across all species:
Pyruvate; Acetyl-CoA; D-Glucose; Acetate; Oxaloacetate; Thiamin diphosphate; Phosphoenolpyruvate; Acetaldehyde; D-Fructose 6-phosphate; D-Glucose 1-phosphate; Glycerone phosphate; D-Glyceraldehyde 3-phosphate; (S)-Lactate; 3-Phospho-D-glycerate; beta-D-Glucose; 3-Phospho-D-glyceroyl phosphate; alpha-D-Glucose; D-Fructose 1,6-bisphosphate; Ethanol; 2-Phospho-D-glycerate; alpha-D-Glucose 6-phosphate; 2,3-Bisphospho-D-glycerate; beta-D-Glucose 6-phosphate; Salicin; 2-(alpha-Hydroxyethyl)thiamine diphosphate; Arbutin; Arbutin 6-phosphate; Salicin 6-phosphate; Enzyme N6-(lipoyl)lysine; Enzyme N6-(dihydrolipoyl)lysine; [Dihydrolipoyllysine-residue acetyltransferase] S-acetyldihydrolipoyllysine

Modules complete in this genome:
* Glycolysis, core module involving three-carbon compounds (M00002)
* Gluconeogenesis, oxaloacetate => fructose-6P (M00003)
* Pyruvate oxidation, pyruvate => acetyl-CoA (M00307)

Related pathways:
* Citrate cycle (TCA cycle); Pentose phosphate pathway; Starch and sucrose metabolism; Pyruvate metabolism; Propanoate metabolism; Carbon fixation by Calvin cycle
